LPS core biosynthesis in Botrimarina mediterranea

Class: Bacterial outer membrane biogenesis. Proteins placed by automatic annotation (unreviewed entries).

Member: lipid IVA 3-deoxy-D-manno-octulosonic acid transferase (EC 2.4.99.12). Genes: waaA (Spa11_40300, A0A518KDE7)
  lipid IVA (E. coli) + CMP-3-deoxy-beta-D-manno-octulosonate = alpha-Kdo-(2->6)-lipid IVA (E. coli) + CMP + H(+) [RHEA:28066]
